L-methionine biosynthesis via de novo pathway in Psychrobacter phenylpyruvicus

Class: Amino-acid biosynthesis. Proteins placed by automatic annotation (unreviewed entries).

Sub-pathway: L-homoserine from L-aspartate
Step 1 of 3: aspartate kinase (EC 2.7.2.4). Genes: lysC_1 (NCTC10526_00774, A0A379LKM1), lysC_3 (NCTC10526_02932, A0A379LPV7)
  L-aspartate + ATP = 4-phospho-L-aspartate + ADP [RHEA:23776]
Step 2 of 3: aspartate-semialdehyde dehydrogenase (EC 1.2.1.11). Genes: asd (NCTC10526_00534, A0A379LID2)
  L-aspartate 4-semialdehyde + phosphate + NADP(+) = 4-phospho-L-aspartate + NADPH + H(+) [RHEA:24284]
Step 3 of 3: homoserine dehydrogenase (EC 1.1.1.3). Genes: hom (NCTC10526_00263, A0A379LHD7)
  L-homoserine + NAD(+) = L-aspartate 4-semialdehyde + NADH + H(+) [RHEA:15757]

Sub-pathway: O-succinyl-L-homoserine from L-homoserine
Step 1 of 1: homoserine O-succinyltransferase (EC 2.3.1.46). Genes: metX (NCTC10526_00203, A0A379LJ10)
  L-homoserine + succinyl-CoA = O-succinyl-L-homoserine + CoA [RHEA:22008]

Sub-pathway: L-homocysteine from O-succinyl-L-homoserine
Step 1 of 1. Genes: metZ (NCTC10526_00604, A0A379LIK8)
  O-succinyl-L-homoserine + hydrogen sulfide = L-homocysteine + succinate [RHEA:27826]

Sub-pathway: L-methionine from L-homocysteine (MetH route)
Step 1 of 1: methionine synthase (EC 2.1.1.13). Genes: metH (NCTC10526_01778, A0A379LMT5)
  (6S)-5-methyl-5,6,7,8-tetrahydrofolate + L-homocysteine = (6S)-5,6,7,8-tetrahydrofolate + L-methionine [RHEA:11172]

Not placed at a step:
Other members. Genes: metE (NCTC10526_01641, A0A379LLI5)
